L-proline biosynthesis in Candidatus Nanopelagicus hibericus

Class: Amino-acid biosynthesis. Proteins placed by automatic annotation (unreviewed entries).

Sub-pathway: L-glutamate 5-semialdehyde from L-glutamate
Step 1 of 2: glutamate 5-kinase (EC 2.7.2.11). Genes: proB (B1s21160_04475, A0A249KA19)
  L-glutamate + ATP = L-glutamyl 5-phosphate + ADP [RHEA:14877]
Step 2 of 2: glutamate-5-semialdehyde dehydrogenase (EC 1.2.1.41). Genes: proA (B1s21160_04465, A0A249K9V7)
  L-glutamate 5-semialdehyde + phosphate + NADP(+) = L-glutamyl 5-phosphate + NADPH + H(+) [RHEA:19541]

Sub-pathway: L-proline from L-glutamate 5-semialdehyde
Step 1 of 1: pyrroline-5-carboxylate reductase (EC 1.5.1.2). Genes: proC (B1s21160_00310, A0A249K7Q9)
  L-proline + NADP(+) = (S)-1-pyrroline-5-carboxylate + NADPH + 2 H(+) [RHEA:14109]
  L-proline + NAD(+) = (S)-1-pyrroline-5-carboxylate + NADH + 2 H(+) [RHEA:14105]
